MapMan bin: Redox homeostasis > glutathione-based redox regulation > glutathione S-transferase activities > class TCHQD glutathione S-transferase
Species: Quercus lobata
Database: MapMan bin assignment (PLAZA 5.0)
Identifier: 10.3.3.6
Parent bin: Redox homeostasis > glutathione-based redox regulation > glutathione S-transferase activities

Genes assigned to this bin (1):
- LOC115959135 (Glutathione S-transferase family protein)
